Organism: Trinickia soli. Proteins placed by automatic annotation (unreviewed entries).

Sub-pathway: dimethylallyl diphosphate from (2E)-4-hydroxy-3-methylbutenyl diphosphate
Step 1 of 1: 4-hydroxy-3-methylbut-2-enyl diphosphate reductase (EC 1.17.7.4). Genes: ispH (C0Z19_08240, A0A2N7WA03)
  isopentenyl diphosphate + 2 oxidized [2Fe-2S]-[ferredoxin] + H2O = (2E)-4-hydroxy-3-methylbut-2-enyl diphosphate + 2 reduced [2Fe-2S]-[ferredoxin] + 2 H(+) [RHEA:24488]
  dimethylallyl diphosphate + 2 oxidized [2Fe-2S]-[ferredoxin] + H2O = (2E)-4-hydroxy-3-methylbut-2-enyl diphosphate + 2 reduced [2Fe-2S]-[ferredoxin] + 2 H(+) [RHEA:24825]
Step 1 of 1: 4-hydroxy-3-methylbut-2-enyl diphosphate reductase (EC 1.17.7.4). Genes: ispH (C0Z19_26215, A0A2N7VGF1)
  dimethylallyl diphosphate + 2 oxidized [2Fe-2S]-[ferredoxin] + H2O = (2E)-4-hydroxy-3-methylbut-2-enyl diphosphate + 2 reduced [2Fe-2S]-[ferredoxin] + 2 H(+) [RHEA:24825]
  isopentenyl diphosphate + 2 oxidized [2Fe-2S]-[ferredoxin] + H2O = (2E)-4-hydroxy-3-methylbut-2-enyl diphosphate + 2 reduced [2Fe-2S]-[ferredoxin] + 2 H(+) [RHEA:24488]

Pathway: dimethylallyl diphosphate biosynthesis (isoprenoid biosynthesis) in Trinickia soli.
